Pathway: Sphingolipid metabolism - Homarus americanus (American lobster)
KEGG pathway hame00600
Organism: Homarus americanus (American lobster) (Eukaryotes > Animals > other Arthropods > Crustaceans)
Genes are placed on KEGG's reference pathway by orthology. The organism may not use every step.
Class: Metabolism > Lipid metabolism

## Sphingosine biosynthesis (module M00099, complete in this genome)
(1) Palmitoyl-CoA => 3-Dehydrosphinganine. Palmitoyl-CoA + L-Serine <=> 3-Dehydrosphinganine + CoA + CO2 (R01281, EC 2.3.1.50). Catalysed by serine palmitoyltransferase: lace (121868838), Spt-I (121872708).
(2) 3-Dehydrosphinganine => Sphinganine. Sphinganine + NADP+ <=> 3-Dehydrosphinganine + NADPH + H+ (R02978, EC 1.1.1.102). Catalysed by 3-dehydrosphinganine reductase: Kdsr (121869586).
(3) Sphinganine => Dihydroceramide. Acyl-CoA + Sphinganine <=> CoA + Dihydroceramide (R06517, EC 2.3.1.291). Catalysed by sphingoid base N-palmitoyltransferase: 121877662, 121877663, 121880097, 121880098, 121880198.
(4) Dihydroceramide => N-Acylsphingosine. Dihydroceramide + 2 Ferrocytochrome b5 + Oxygen + 2 H+ <=> N-Acylsphingosine + 2 Ferricytochrome b5 + 2 H2O (R06519, EC 1.14.19.17). Catalysed by sphingolipid 4-desaturase/C4-monooxygenase: ifc (121856263).
(5) N-Acylsphingosine => Sphingosine. N-Acylsphingosine + H2O <=> Fatty acid + Sphingosine (R01494, EC 3.5.1.23). Catalysed by alkaline ceramidase: bwa (121873024); acid ceramidase: 121869555, 121869657; neutral ceramidase: CDase (121873849).

## Sphingosine degradation (module M00100, complete in this genome)
(1) Sphingosine => Sphingosine 1-phosphate. Sphingosine + ATP <=> Sphingosine 1-phosphate + ADP (R01926, EC 2.7.1.91). Catalysed by sphingosine kinase: 121856586.
(2) Sphingosine 1-phosphate => Ethanolamine phosphate. Sphingosine 1-phosphate <=> Ethanolamine phosphate + Hexadecenal (R06516, EC 4.1.2.27). Catalysed by sphinganine-1-phosphate aldolase: 121871433, 121878306.

## Further reactions
  N-Acylsphingosine => Glucosylceramide. UDP-glucose + N-Acylsphingosine <=> UDP + Glucosylceramide (R01497, EC 2.4.1.80). Catalysed by ceramide glucosyltransferase: GlcT (121861215).
  Dihydroceramide => Sphinganine. Dihydroceramide + H2O <=> Fatty acid + Sphinganine (R06518, EC 3.5.1.23). Catalysed by acid ceramidase: 121869555, 121869657; neutral ceramidase: CDase.
  Sphinganine => Sphinganine 1-phosphate. ATP + Sphinganine <=> ADP + Sphinganine 1-phosphate (R02976, EC 2.7.1.91). Catalysed by sphingosine kinase: 121856586.
  Sphinganine 1-phosphate => Ethanolamine phosphate. Sphinganine 1-phosphate <=> Ethanolamine phosphate + Hexadecanal (R02464, EC 4.1.2.27). Catalysed by sphinganine-1-phosphate aldolase: 121871433, 121878306.
  Sphinganine 1-phosphate => Sphinganine. Sphinganine 1-phosphate + H2O <=> Sphinganine + Orthophosphate (R06520, EC 3.1.3.4). Catalysed by phospholipid phosphatase: 121860053, 121874290; sphingosine-1-phosphate phosphatase 1: 121875113.
  Phytoceramide => Phytosphingosine. Phytoceramide + H2O <=> Fatty acid + Phytosphingosine (R06528, EC 3.5.1.23). Catalysed by acid ceramidase: 121869555, 121869657; neutral ceramidase: CDase.
  N-Acylsphingosine => Ceramide 1-phosphate. ATP + N-Acylsphingosine <=> ADP + Ceramide 1-phosphate (R01495, EC 2.7.1.138). Catalysed by ceramide kinase: 121860585.
  Ceramide 1-phosphate => N-Acylsphingosine. Ceramide 1-phosphate + H2O <=> N-Acylsphingosine + Orthophosphate (R06522, EC 3.1.3.4). Catalysed by phospholipid phosphatase: 121860053, 121874290; sphingosine-1-phosphate phosphatase 1: 121875113.
  Sphingomyelin => N-Acylsphingosine. Sphingomyelin + H2O <=> N-Acylsphingosine + Choline phosphate (R02541, EC 3.1.4.12). Catalysed by sphingomyelin phosphodiesterase: 121856102, 121865849, 121879056, 121879383; sphingomyelin phosphodiesterase 2: nSMase (121867791); sphingomyelin phosphodiesterase 4: 121872688.
  N-Acylsphingosine <=> Sphingomyelin. N-Acylsphingosine + Phosphatidylcholine <=> Sphingomyelin + 1,2-Diacyl-sn-glycerol (R08969, EC 2.7.8.27). Catalysed by sphingomyelin synthase / ceramide phosphoethanolamine synthase / phosphatidylethanolamine phospholipase C: 121867847.
  N-Acylsphingosine => Ceramide phosphoethanolamine. Phosphatidylethanolamine + N-Acylsphingosine <=> Ceramide phosphoethanolamine + 1,2-Diacyl-sn-glycerol (R13541, EC 2.7.8.48). Catalysed by sphingomyelin synthase / ceramide phosphoethanolamine synthase / phosphatidylethanolamine phospholipase C: 121867847; ceramide phosphoethanolamine synthase / phosphatidylethanolamine phospholipase C: 121867588.
  Galactosylceramide => Sulfatide. 3'-Phosphoadenylyl sulfate + Galactosylceramide <=> Adenosine 3',5'-bisphosphate + Sulfatide (R04017, EC 2.8.2.11). Catalysed by galactosylceramide sulfotransferase: 121856164, 121870680.
  Sulfatide => Galactosylceramide. Sulfatide + H2O <=> Galactosylceramide + Sulfate (R04856, EC 3.1.6.8). Catalysed by arylsulfatase A: 121856156.
  Digalactosylceramide => Digalactosylceramide sulfate. 3'-Phosphoadenylyl sulfate + Digalactosylceramide <=> Adenosine 3',5'-bisphosphate + Digalactosylceramide sulfate (R05105, EC 2.8.2.11). Catalysed by galactosylceramide sulfotransferase: 121856164, 121870680.
  Sphingosine => N-Acylsphingosine. Acyl-CoA + Sphingosine <=> CoA + N-Acylsphingosine (R01496, EC 2.3.1.291). Catalysed by sphingoid base N-palmitoyltransferase: 121877662, 121877663, 121880097, 121880098, 121880198.
  Glucosylceramide => N-Acylsphingosine. Glucosylceramide + H2O <=> D-Glucose + N-Acylsphingosine (R01498, EC 3.2.1.45). Catalysed by glucosylceramidase: 121857195, 121867513, 121872630, 121874806, 121877778; non-lysosomal glucosylceramidase: 121879003.
  Lactosylceramide => Glucosylceramide. Lactosylceramide + H2O <=> Glucosylceramide + D-Galactose (R03355, EC 3.2.1.23). Catalysed by beta-galactosidase: 121867758, 121869493.
  Lactosylceramide => Lactosylceramide sulfate. 3'-Phosphoadenylyl sulfate + Lactosylceramide <=> Adenosine 3',5'-bisphosphate + Lactosylceramide sulfate (R12960, EC 2.8.2.11). Catalysed by galactosylceramide sulfotransferase: 121856164, 121870680.
  Lactosylceramide sulfate => Lactosylceramide. Lactosylceramide sulfate + H2O <=> Lactosylceramide + Sulfate (R12961, EC 3.1.6.8). Catalysed by arylsulfatase A: 121856156.
  Gangliotriaosylceramide-II3 sulfate => Lactosylceramide sulfate. Gangliotriaosylceramide-II3 sulfate + H2O <=> Lactosylceramide sulfate + N-Acetyl-D-galactosamine (R12963, EC 3.2.1.52). Catalysed by hexosaminidase: 121856834, 121867980, 121867981, 121868523, 121868524, 121876767, 121876768, 121876769, 121878084.
  Sphingosine 1-phosphate => Sphingosine. Sphingosine 1-phosphate + H2O <=> Sphingosine + Orthophosphate (R06521, EC 3.1.3.4). Catalysed by phospholipid phosphatase: 121860053, 121874290; sphingosine-1-phosphate phosphatase 1: 121875113.
  Globoside => alpha-D-Galactosyl-(1->4)-beta-D-galactosyl-(1->4)-beta-D-glucosyl-(1<->1)-ceramide. alpha-D-Galactosyl-(1->4)-beta-D-galactosyl-(1->4)-beta-D-glucosyl-(1<->1)-ceramide + N-Acetyl-D-galactosamine <=> Globoside + H2O (R04184, EC 3.2.1.52). Catalysed by hexosaminidase: 121856834, 121867980, 121867981, 121868523, 121868524, 121876767, 121876768, 121876769, 121878084.
  D-Galactosyl-N-acetyl-D-galactosaminyl-(N-acetylneuraminyl)-D-galactosyl-D-glucosylceramide => N-Acetyl-D-galactosaminyl-(N-acetylneuraminyl)-D-galactosyl-D-glucosylceramide. D-Galactosyl-N-acetyl-D-galactosaminyl-(N-acetylneuraminyl)-D-galactosyl-D-glucosylceramide + H2O <=> N-Acetyl-D-galactosaminyl-(N-acetylneuraminyl)-D-galactosyl-D-glucosylceramide + D-Galactose (R04633, EC 3.2.1.23). Catalysed by beta-galactosidase: 121867758, 121869493.
  N-Acetyl-D-galactosaminyl-(N-acetylneuraminyl)-D-galactosyl-D-glucosylceramide => GM3. N-Acetyl-D-galactosaminyl-(N-acetylneuraminyl)-D-galactosyl-D-glucosylceramide + H2O <=> GM3 + N-Acetyl-D-galactosamine (R04586, EC 3.2.1.52). Catalysed by hexosaminidase: 121856834, 121867980, 121867981, 121868523, 121868524, 121876767, 121876768, 121876769, 121878084.
  GA1 => GA2. GA1 + H2O <=> GA2 + D-Galactose (R05112, EC 3.2.1.23). Catalysed by beta-galactosidase: 121867758, 121869493.
  GA2 => Lactosylceramide. GA2 + H2O <=> Lactosylceramide + N-Acetyl-D-galactosamine (R03492, EC 3.2.1.52). Catalysed by hexosaminidase: 121856834, 121867980, 121867981, 121868523, 121868524, 121876767, 121876768, 121876769, 121878084.
  D-Glucosylsphingosine => Sphingosine. D-Glucosylsphingosine + H2O <=> D-Glucose + Sphingosine (R13178, EC 3.2.1.45). Catalysed by glucosylceramidase: 121857195, 121867513, 121872630, 121874806, 121877778; non-lysosomal glucosylceramidase: 121879003.

## Other genes on the map
  121870115: ganglioside GM2 activator-like [K12383]
  Sap-r (121855388): prosaposin-like [K12382]

## Modules complete in this genome
  Sphingosine biosynthesis (M00099)
  Sphingosine degradation (M00100)
  Ceramide biosynthesis (M00094)
